Organism: Solanum tuberosum
Source: MapMan bin assignment (Mercator4 v7, UniTato)

Genes assigned to this bin (4):
Soltu.DM.01G047740, Soltu.DM.04G033670, Soltu.DM.08G003250, Soltu.DM.08G020150

MapMan bin: 10 > 1 > 3 > 1
Identifier: 10.1.3.1
Parent bin: Phytohormone action > abscisic acid > conjugation and degradation
